A KEGG organism pathway
Organism: Leisingera caerulea (Prokaryotes > Bacteria > Alphaproteobacteria > Leisingera)
The steps and any description are KEGG's general ones. This genome's genes are matched to them by orthology.

## Reaction sequence 1
1. L-Aspartate => 4-Phospho-L-aspartate. ATP + L-Aspartate <=> ADP + 4-Phospho-L-aspartate (R00480, EC 2.7.2.4). Catalysed by aspartate kinase: K3721_04220, K3721_05475.
2. 4-Phospho-L-aspartate => L-Aspartate 4-semialdehyde. L-Aspartate 4-semialdehyde + Orthophosphate + NADP+ <=> 4-Phospho-L-aspartate + NADPH + H+ (R02291, EC 1.2.1.11). Catalysed by aspartate-semialdehyde dehydrogenase: K3721_16400.
3. L-Aspartate 4-semialdehyde => (2S,4S)-4-Hydroxy-2,3,4,5-tetrahydrodipicolinate. L-Aspartate 4-semialdehyde + Pyruvate <=> (2S,4S)-4-Hydroxy-2,3,4,5-tetrahydrodipicolinate + H2O (R10147, EC 4.3.3.7). Catalysed by 4-hydroxy-tetrahydrodipicolinate synthase: dapA (K3721_01990), K3721_20035.
4. (2S,4S)-4-Hydroxy-2,3,4,5-tetrahydrodipicolinate => 2,3,4,5-Tetrahydrodipicolinate. 2,3,4,5-Tetrahydrodipicolinate + NAD+ + H2O <=> (2S,4S)-4-Hydroxy-2,3,4,5-tetrahydrodipicolinate + NADH + H+ (R04198, EC 1.17.1.8). Catalysed by 4-hydroxy-tetrahydrodipicolinate reductase: dapB (K3721_00025). Alternatively: 2,3,4,5-Tetrahydrodipicolinate + NADP+ + H2O <=> (2S,4S)-4-Hydroxy-2,3,4,5-tetrahydrodipicolinate + NADPH + H+ (R04199, EC 1.17.1.8). Catalysed by 4-hydroxy-tetrahydrodipicolinate reductase: dapB.
5. 2,3,4,5-Tetrahydrodipicolinate => N-Succinyl-2-L-amino-6-oxoheptanedioate. Succinyl-CoA + 2,3,4,5-Tetrahydrodipicolinate + H2O <=> CoA + N-Succinyl-2-L-amino-6-oxoheptanedioate (R04365, EC 2.3.1.117). Catalysed by 2,3,4,5-tetrahydropyridine-2,6-dicarboxylate N-succinyltransferase: dapD (K3721_18500).
6. N-Succinyl-2-L-amino-6-oxoheptanedioate <=> N-Succinyl-LL-2,6-diaminoheptanedioate. N-Succinyl-LL-2,6-diaminoheptanedioate + 2-Oxoglutarate <=> N-Succinyl-2-L-amino-6-oxoheptanedioate + L-Glutamate (R04475, EC 2.6.1.17). Catalysed by acetylornithine/N-succinyldiaminopimelate aminotransferase: K3721_05025.
7. N-Succinyl-LL-2,6-diaminoheptanedioate => LL-2,6-Diaminoheptanedioate. N-Succinyl-LL-2,6-diaminoheptanedioate + H2O <=> Succinate + LL-2,6-Diaminoheptanedioate (R02734, EC 3.5.1.18). Catalysed by succinyl-diaminopimelate desuccinylase: dapE (K3721_18475).
8. LL-2,6-Diaminoheptanedioate <=> meso-2,6-Diaminoheptanedioate (R02735, EC 5.1.1.7). Catalysed by diaminopimelate epimerase: dapF (K3721_18115).
9. meso-2,6-Diaminoheptanedioate => L-Lysine. meso-2,6-Diaminoheptanedioate <=> L-Lysine + CO2 (R00451, EC 4.1.1.20). Catalysed by diaminopimelate decarboxylase: lysA (K3721_03335), K3721_14560.

## Further reactions
- N6-(L-1,3-Dicarboxypropyl)-L-lysine <=> L-Lysine. N6-(L-1,3-Dicarboxypropyl)-L-lysine + NAD+ + H2O <=> L-Lysine + 2-Oxoglutarate + NADH + H+ (R00715, EC 1.5.1.7). Catalysed by saccharopine dehydrogenase (NAD+, L-lysine forming): K3721_00175.
- meso-2,6-Diaminoheptanedioate => UDP-N-acetylmuramoyl-L-alanyl-gamma-D-glutamyl-meso-2,6-diaminopimelate. ATP + UDP-N-acetylmuramoyl-L-alanyl-D-glutamate + meso-2,6-Diaminoheptanedioate <=> ADP + Orthophosphate + UDP-N-acetylmuramoyl-L-alanyl-gamma-D-glutamyl-meso-2,6-diaminopimelate (R02788, EC 6.3.2.13). Catalysed by UDP-N-acetylmuramoyl-L-alanyl-D-glutamate--2,6-diaminopimelate ligase: K3721_11560.
- UDP-N-acetylmuramoyl-L-alanyl-gamma-D-glutamyl-meso-2,6-diaminopimelate => UDP-N-acetylmuramoyl-L-alanyl-D-glutamyl-6-carboxy-L-lysyl-D-alanyl-D-alanine. ATP + UDP-N-acetylmuramoyl-L-alanyl-gamma-D-glutamyl-meso-2,6-diaminopimelate + D-Alanyl-D-alanine <=> ADP + Orthophosphate + UDP-N-acetylmuramoyl-L-alanyl-D-glutamyl-6-carboxy-L-lysyl-D-alanyl-D-alanine (R04617, EC 6.3.2.10). Catalysed by UDP-N-acetylmuramoyl-tripeptide--D-alanyl-D-alanine ligase: murF (K3721_11555).
- L-Homoserine <=> L-Aspartate 4-semialdehyde. L-Homoserine + NAD+ <=> L-Aspartate 4-semialdehyde + NADH + H+ (R01773, EC 1.1.1.3). Catalysed by homoserine dehydrogenase: K3721_12265.
- L-Homoserine <=> L-Aspartate 4-semialdehyde. L-Homoserine + NADP+ <=> L-Aspartate 4-semialdehyde + NADPH + H+ (R01775, EC 1.1.1.3). Catalysed by homoserine dehydrogenase: K3721_12265.

This pathway is Lysine biosynthesis - Leisingera caerulea.
KEGG pathway lcae00300
Class: Metabolism > Amino acid metabolism

## Modules complete in this genome
- Lysine biosynthesis, succinyl-DAP pathway, aspartate => lysine (M00016)
